Carbohydrate metabolism > starch metabolism > degradation > hydrolysis and phosphorolysis > amylase activities > alpha amylase
Ceratophyllum demersum, MapMan bin assignment (PLAZA 5.0)

Identifier: 3.2.3.3.1.1
Parent bin: Carbohydrate metabolism > starch metabolism > degradation > hydrolysis and phosphorolysis > amylase activities

Genes assigned to this bin (9):
- CDE06G2643
- CDE06G1604
- CDE07G0740
- CDE06G2429
- CDE10G1198
- CDE10G0125
- CDE07G0280
- CDE02G3461
- CDE04G0949
